One subsystem of AGORA2 Bifidobacterium breve ACS 071 V Sch8b, a genome-scale metabolic model of Bifidobacterium breve ACS 071 V Sch8b, version 2.01: 5 reactions and 9 genes.

reaction | equation | compartment | EC | gene rule | PMID
2-Hydroxy-3-oxoadipate glyoxylate-lyase (carboxylating) | 2-Hydroxy-3-oxoadipate + Carbon dioxide ⇌ 2-Oxoglutarate + glyoxylate + proton | cytosol | - | WP_003828328.1 or HMPREF9228_RS02205 | -
Glyoxylate Oxidase | glyoxylate + Water + Nicotinamide adenine dinucleotide → 2 proton + Nicotinamide adenine dinucleotide - reduced + oxalate(2-) | cytosol | - | HMPREF9228_RS06320 or WP_014484019.1 | -
Glycerate Kinase | ATP + D-glycerate → D-Glycerate 2-phosphate + ADP + proton | cytosol | 2.7.1.165, 2.7.1.31 | HMPREF9228_RS05025 | -
lacaldehyde reductase (S-propane-1,2-diol forming) | proton + (S)-lactaldehyde + Nicotinamide adenine dinucleotide - reduced ⇌ (S)-propane-1,2-diol + Nicotinamide adenine dinucleotide | cytosol | 1.1.1.77 | (WP_014484170.1 or HMPREF9228_RS07530) or (HMPREF9228_RS07530 or WP_014484170.1) | -
Phosphoglycolate Phosphatase | 2-phosphonatoglycolate(3-) + Water → glycolate + hydrogenphosphate | cytosol | 3.1.3.18 | HMPREF9228_RS03970 or HMPREF9228_RS07075 | -

Subsystem: Glyoxylate and dicarboxylate metabolism